IMP biosynthesis via de novo pathway in Cebus imitator

Class: Purine metabolism. Proteins placed by automatic annotation (unreviewed entries).

Sub-pathway: 5-amino-1-(5-phospho-D-ribosyl)imidazole from N(2)-formyl-N(1)-(5-phospho-D-ribosyl)glycinamide
Step 2 of 2: phosphoribosylformylglycinamidine cyclo-ligase (EC 6.3.3.1); phosphoribosylamine--glycine ligase (EC 6.3.4.13); phosphoribosylglycinamide formyltransferase 1 (EC 2.1.2.2). Genes: GART (A0A2K5Q0T5)
  2-formamido-N(1)-(5-O-phospho-beta-D-ribosyl)acetamidine + ATP = 5-amino-1-(5-phospho-beta-D-ribosyl)imidazole + ADP + phosphate + H(+) [RHEA:23032]
  5-phospho-beta-D-ribosylamine + glycine + ATP = N(1)-(5-phospho-beta-D-ribosyl)glycinamide + ADP + phosphate + H(+) [RHEA:17453]
  N(1)-(5-phospho-beta-D-ribosyl)glycinamide + (6R)-10-formyltetrahydrofolate = N(2)-formyl-N(1)-(5-phospho-beta-D-ribosyl)glycinamide + (6S)-5,6,7,8-tetrahydrofolate + H(+) [RHEA:15053]

Sub-pathway: 5-amino-1-(5-phospho-D-ribosyl)imidazole-4-carboxamide from 5-amino-1-(5-phospho-D-ribosyl)imidazole-4-carboxylate
Step 1 of 2: phosphoribosylaminoimidazolesuccinocarboxamide synthase (EC 6.3.2.6); phosphoribosylaminoimidazole carboxylase (EC 4.1.1.21). Genes: PAICS (A0A2K5SCE2)
  5-amino-1-(5-phospho-D-ribosyl)imidazole-4-carboxylate + L-aspartate + ATP = (2S)-2-[5-amino-1-(5-phospho-beta-D-ribosyl)imidazole-4-carboxamido]succinate + ADP + phosphate + 2 H(+) [RHEA:22628]
  5-amino-1-(5-phospho-D-ribosyl)imidazole-4-carboxylate + H(+) = 5-amino-1-(5-phospho-beta-D-ribosyl)imidazole + CO2 [RHEA:10792]
Step 2 of 2: adenylosuccinate lyase (EC 4.3.2.2). Genes: ADSL (A0A2K5PJK8)
  N(6)-(1,2-dicarboxyethyl)-AMP = fumarate + AMP [RHEA:16853]
  (2S)-2-[5-amino-1-(5-phospho-beta-D-ribosyl)imidazole-4-carboxamido]succinate = 5-amino-1-(5-phospho-beta-D-ribosyl)imidazole-4-carboxamide + fumarate [RHEA:23920]
Step 2 of 2: adenylosuccinate lyase (EC 4.3.2.2). Genes: ADSL (A0A2K5PJJ7)
  (2S)-2-[5-amino-1-(5-phospho-beta-D-ribosyl)imidazole-4-carboxamido]succinate = 5-amino-1-(5-phospho-beta-D-ribosyl)imidazole-4-carboxamide + fumarate [RHEA:23920]
  N(6)-(1,2-dicarboxyethyl)-AMP = fumarate + AMP [RHEA:16853]

Sub-pathway: IMP from 5-formamido-1-(5-phospho-D-ribosyl)imidazole-4-carboxamide
Step 1 of 1: IMP cyclohydrolase (EC 3.5.4.10); phosphoribosylaminoimidazolecarboxamide formyltransferase (EC 2.1.2.3). Genes: ENSCCAG00000010507.1 (A0A2K5PDE8), ENSCCAG00000022620.1 (A0A2K5Q1L5), ENSCCAG00000029856.1 (A0A2K5R7V3)
  IMP + H2O = 5-formamido-1-(5-phospho-D-ribosyl)imidazole-4-carboxamide [RHEA:18445]
  (6R)-10-formyltetrahydrofolate + 5-amino-1-(5-phospho-beta-D-ribosyl)imidazole-4-carboxamide = 5-formamido-1-(5-phospho-D-ribosyl)imidazole-4-carboxamide + (6S)-5,6,7,8-tetrahydrofolate [RHEA:22192]
  10-formyldihydrofolate + 5-amino-1-(5-phospho-beta-D-ribosyl)imidazole-4-carboxamide = 5-formamido-1-(5-phospho-D-ribosyl)imidazole-4-carboxamide + 7,8-dihydrofolate [RHEA:59144]

Sub-pathway: N(1)-(5-phospho-D-ribosyl)glycinamide from 5-phospho-alpha-D-ribose 1-diphosphate
Step 1 of 2: amidophosphoribosyltransferase (EC 2.4.2.14). Genes: PPAT (A0A2K5Q4Y2)
  5-phospho-beta-D-ribosylamine + L-glutamate + diphosphate = 5-phospho-alpha-D-ribose 1-diphosphate + L-glutamine + H2O [RHEA:14905]

Not placed at a step:
Other members. Genes: PFAS (A0A2K5R3L0)
